L-serine biosynthesis in Sphingopyxis fribergensis

Class: Amino-acid biosynthesis. Proteins placed by automatic annotation (unreviewed entries).

Sub-pathway: L-serine from 3-phospho-D-glycerate
Step 1 of 3: phosphoglycerate dehydrogenase (EC 1.1.1.95). Genes: serA (SKP52_04735, A0A0A7PD45)
  (2R)-3-phosphoglycerate + NAD(+) = 3-phosphooxypyruvate + NADH + H(+) [RHEA:12641]
Step 2 of 3: phosphoserine transaminase (EC 2.6.1.52). Genes: serC (SKP52_04740, A0A0A7PCY3)
  O-phospho-L-serine + 2-oxoglutarate = 3-phosphooxypyruvate + L-glutamate [RHEA:14329]
Step 3 of 3: phosphoserine phosphatase (EC 3.1.3.3). Genes: SKP52_12105 (A0A0A7PGS6)
  O-phospho-D-serine + H2O = D-serine + phosphate [RHEA:24873]
  O-phospho-L-serine + H2O = L-serine + phosphate [RHEA:21208]
